A KEGG organism pathway
Organism: Actinacidiphila bryophytorum (Prokaryotes > Bacteria > Actinomycetota > Actinacidiphila)
Genes are placed on KEGG's reference pathway by orthology. The organism may not use every step.

Reactions
Dolichyl phosphate D-mannose + [Protein]-L-serine => (Man)1 (Ser/Thr)1. Dolichyl phosphate D-mannose + [Protein]-L-serine <=> Dolichyl phosphate + G13027 (R07620, EC 2.4.1.109). Catalysed by dolichyl-phosphate-mannose-protein mannosyltransferase: NYE86_04570.

Name of this pathway: Mannose type O-glycan biosynthesis - Actinacidiphila bryophytorum
KEGG pathway abry00515
Class: Metabolism > Glycan biosynthesis and metabolism
